# Aminoacyl-tRNA biosynthesis - Roseovarius sp. AK1035
KEGG pathway rok00970
Organism: Roseovarius sp. AK1035 (Prokaryotes > Bacteria > Alphaproteobacteria > Roseovarius)
Derived from the reference map by orthology, which does not show that the pathway is active here.
Class: Genetic Information Processing > Translation

[Reactions]
  L-Glutamate => L-Glutamyl-tRNA(Glu). tRNA(Glu) + L-Glutamate + ATP <=> L-Glutamyl-tRNA(Glu) + Diphosphate + AMP (R05578, EC 6.1.1.17). Catalysed by glutamyl-tRNA synthetase: RAK1035_2521, RAK1035_3375.

[Other genes on the map]
  RAK1035_3934: tRNA-Ala [K14218]
  RAK1035_3940: tRNA-Ala [K14218]
  RAK1035_3971: tRNA-Ala [K14218]
  RAK1035_3930: tRNA-Arg [K14219]
  RAK1035_3957: tRNA-Arg [K14219]
  RAK1035_3961: tRNA-Arg [K14219]
  RAK1035_3962: tRNA-Arg [K14219]
  RAK1035_3966: tRNA-Asn [K14220]
  RAK1035_3949: tRNA-Asp [K14221]
  RAK1035_3950: tRNA-Asp [K14221]
  RAK1035_3956: tRNA-Cys [K14222]
  RAK1035_3931: tRNA-Gln [K14223]
  RAK1035_3972: tRNA-Glu [K14224]
  RAK1035_3927: tRNA-Gly [K14225]
  RAK1035_3948: tRNA-Gly [K14225]
  RAK1035_3970: tRNA-Gly [K14225]
  RAK1035_3923: tRNA-His [K14226]
  RAK1035_3933: tRNA-Ile [K14227]
  RAK1035_3939: tRNA-Ile [K14227]
  RAK1035_3928: tRNA-Leu [K14228]
  RAK1035_3946: tRNA-Leu [K14228]
  RAK1035_3951: tRNA-Leu [K14228]
  RAK1035_3958: tRNA-Leu [K14228]
  RAK1035_3967: tRNA-Leu [K14228]
  RAK1035_3945: tRNA-Lys [K14229]
  RAK1035_3937: tRNA-Met [K14230]
  RAK1035_3943: tRNA-Met [K14230]
  RAK1035_3959: tRNA-Met [K14230]
  RAK1035_3969: tRNA-Met [K14230]
  RAK1035_3944: tRNA-Phe [K14231]
  RAK1035_3924: tRNA-Pro [K14232]
  RAK1035_3954: tRNA-Pro [K14232]
  RAK1035_3964: tRNA-Pro [K14232]
  RAK1035_3947: tRNA-Ser [K14233]
  RAK1035_3955: tRNA-Ser [K14233]
  RAK1035_3960: tRNA-Ser [K14233]
  RAK1035_3965: tRNA-Ser [K14233]
  RAK1035_3925: tRNA-Thr [K14234]
  RAK1035_3929: tRNA-Thr [K14234]
  RAK1035_3963: tRNA-Thr [K14234]
  RAK1035_3953: tRNA-Trp [K14235]
  RAK1035_3926: tRNA-Val [K14237]
  RAK1035_3952: tRNA-Val [K14237]
  RAK1035_3968: tRNA-Val [K14237]
  RAK1035_1876: Asp-tRNAAsn/Glu-tRNAGln amidotransferase
  RAK1035_2240: Aspartyl-tRNA(Asn) amidotransferase subunit A, Glutamyl-tRNA(Gln) amidotransferase subunit
  RAK1035_2430: Aspartyl-tRNA(Asn) amidotransferase subunit B, Glutamyl-tRNA(Gln) amidotransferase subunit
  RAK1035_2239: Aspartyl-tRNA(Asn) amidotransferase subunit C, Glutamyl-tRNA(Gln) amidotransferase subunit
